A KEGG organism pathway
Organism: Fusobacterium periodonticum (Prokaryotes > Bacteria > Fusobacteriota > Fusobacterium)
Derived from the reference map by orthology, which does not show that the pathway is active here.

[Reaction sequence 1]
1) Uroporphyrinogen III => Precorrin 2. 2 S-Adenosyl-L-methionine + Uroporphyrinogen III <=> 2 S-Adenosyl-L-homocysteine + Precorrin 2 (R03194, EC 2.1.1.107). Catalysed by uroporphyrinogen III methyltransferase / synthase: cobA (C4N17_03890).
2) Precorrin 2 => Sirohydrochlorin. Precorrin 2 + NAD+ <=> Sirohydrochlorin + NADH + H+ (R03947, EC 1.3.1.76). Catalysed by precorrin-2 dehydrogenase: C4N17_05630.
3) Sirohydrochlorin => Cobalt-sirohydrochlorin. Sirohydrochlorin + Cobalt ion <=> Cobalt-sirohydrochlorin + 2 H+ (R05807, EC 4.99.1.3). Catalysed by sirohydrochlorin cobaltochelatase: C4N17_03390.
4) Cobalt-sirohydrochlorin => Cobalt-factor III. Cobalt-sirohydrochlorin + S-Adenosyl-L-methionine <=> Cobalt-factor III + S-Adenosyl-L-homocysteine (R05808, EC 2.1.1.151). Catalysed by precorrin-2/cobalt-factor-2 C20-methyltransferase: cobI (C4N17_05925).
5) Cobalt-factor III => Cobalt-precorrin 4. S-Adenosyl-L-methionine + Cobalt-factor III + Reduced acceptor <=> S-Adenosyl-L-homocysteine + Cobalt-precorrin 4 + Acceptor (R11580, EC 2.1.1.272). Catalysed by precorrin-3B C17-methyltransferase / cobalt-factor III methyltransferase: cobJ (C4N17_05975).
6) Cobalt-precorrin 4 => Cobalt-precorrin 5A. Cobalt-precorrin 4 + S-Adenosyl-L-methionine <=> Cobalt-precorrin 5A + S-Adenosyl-L-homocysteine (R05810, EC 2.1.1.271). Catalysed by precorrin-4/cobalt-precorrin-4 C11-methyltransferase: cobM (C4N17_05935).
7) Cobalt-precorrin 5A => Cobalt-precorrin 5B. Cobalt-precorrin 5A + H2O <=> Cobalt-precorrin 5B + Acetaldehyde (R07772, EC 3.7.1.12). Catalysed by cobalt-precorrin 5A hydrolase: cbiG (C4N17_05970).
8) Cobalt-precorrin 5B => Cobalt-precorrin 6. Cobalt-precorrin 5B + S-Adenosyl-L-methionine <=> Cobalt-precorrin 6 + S-Adenosyl-L-homocysteine (R07773, EC 2.1.1.195). Catalysed by cobalt-precorrin-5B (C1)-methyltransferase: cbiD (C4N17_05880).
9) Cobalt-precorrin 6 => Cobalt-dihydro-precorrin 6. Cobalt-precorrin 6 + NADH + H+ <=> Cobalt-dihydro-precorrin 6 + NAD+ (R05812, EC 1.3.1.106). Catalysed by precorrin-6A/cobalt-precorrin-6A reductase: cobK (C4N17_05980).
10) Cobalt-dihydro-precorrin 6 => Cobalt-precorrin 7. Cobalt-dihydro-precorrin 6 + S-Adenosyl-L-methionine <=> Cobalt-precorrin 7 + S-Adenosyl-L-homocysteine + CO2 (R07774, EC 2.1.1.196). Catalysed by cobalt-precorrin-6B (C15)-methyltransferase: cbiT (C4N17_05895).
11) Cobalt-precorrin 7 => Cobalt-precorrin 8. Cobalt-precorrin 7 + S-Adenosyl-L-methionine <=> Cobalt-precorrin 8 + S-Adenosyl-L-homocysteine (R07775, EC 2.1.1.289). Catalysed by cobalt-precorrin-7 (C5)-methyltransferase: cbiE (C4N17_05885).
12) Cobalt-precorrin 8 <=> Cobyrinate (R05814, EC 5.4.99.60). Catalysed by precorrin-8X/cobalt-precorrin-8 methylmutase: cbiC (C4N17_05855).
13) Cobyrinate => Cob(II)yrinate a,c diamide. Cobyrinate + 2 L-Glutamine + 2 ATP + 2 H2O <=> Cob(II)yrinate a,c diamide + 2 L-Glutamate + 2 ADP + 2 Orthophosphate (R05815, EC 6.3.5.11). Catalysed by cobyrinic acid a,c-diamide synthase: C4N17_05845.

[Reaction sequence 2 (genes listed for only part of it)]
1) Cob(II)yrinate a,c diamide => Adenosyl cobyrinate a,c diamide. 2 ATP + 2 Cob(II)yrinate a,c diamide + [Reduced NADPH---hemoprotein reductase] <=> 2 Triphosphate + 2 Adenosyl cobyrinate a,c diamide + [Oxidized NADPH---hemoprotein reductase] (R12184, EC 2.5.1.17). Catalysed by cob(I)alamin adenosyltransferase: C4N17_04080; cob(I)alamin adenosyltransferase: C4N17_10165.
2) Adenosyl cobyrinate a,c diamide => Adenosyl cobyrinate hexaamide. Adenosyl cobyrinate a,c diamide + 4 L-Glutamine + 4 ATP + 4 H2O <=> Adenosyl cobyrinate hexaamide + 4 L-Glutamate + 4 Orthophosphate + 4 ADP (R05225, EC 6.3.5.10). Catalysed by adenosylcobyric acid synthase: C4N17_03540, C4N17_01030.
3) Adenosyl cobyrinate hexaamide => Adenosyl cobinamide. ATP + Adenosyl cobyrinate hexaamide + (R)-1-Aminopropan-2-ol <=> ADP + Orthophosphate + Adenosyl cobinamide (R07302, EC 6.3.1.10). Catalysed by adenosylcobinamide-phosphate synthase: cobD (C4N17_03550).
4) Adenosyl cobinamide => Adenosyl cobinamide phosphate. Adenosyl cobinamide + ATP <=> Adenosyl cobinamide phosphate + ADP (R05221, EC 2.7.1.156). Catalysed by adenosylcobinamide kinase / adenosylcobinamide-phosphate guanylyltransferase: C4N17_08345. Alternatively: Adenosyl cobinamide + GTP <=> Adenosyl cobinamide phosphate + GDP (R06558, EC 2.7.1.156). Catalysed by adenosylcobinamide kinase / adenosylcobinamide-phosphate guanylyltransferase: C4N17_08345.
- Alternative to steps 3-4: Adenosyl cobyrinate hexaamide => Adenosyl cobinamide phosphate. Adenosyl cobyrinate hexaamide + D-1-Aminopropan-2-ol O-phosphate + ATP <=> Adenosyl cobinamide phosphate + ADP + Orthophosphate (R06529, EC 6.3.1.10). Catalysed by adenosylcobinamide-phosphate synthase: cobD.
5) Adenosyl cobinamide phosphate => Adenosine-GDP-cobinamide. Adenosyl cobinamide phosphate + GTP <=> Adenosine-GDP-cobinamide + Diphosphate (R05222, EC 2.7.7.62). Catalysed by adenosylcobinamide kinase / adenosylcobinamide-phosphate guanylyltransferase: C4N17_08345.
6) New starting compound: Dimethylbenzimidazole => N1-(5-Phospho-alpha-D-ribosyl)-5,6-dimethylbenzimidazole. Reaction R04148. No gene is listed for this step.
7) N1-(5-Phospho-alpha-D-ribosyl)-5,6-dimethylbenzimidazole => alpha-Ribazole. N1-(5-Phospho-alpha-D-ribosyl)-5,6-dimethylbenzimidazole + H2O <=> alpha-Ribazole + Orthophosphate (R04594, EC 3.1.3.73). Catalysed by alpha-ribazole phosphatase: C4N17_08335.
8) Adenosine-GDP-cobinamide + alpha-Ribazole => Cobamide coenzyme. Cobamide coenzyme + GMP <=> Adenosine-GDP-cobinamide + alpha-Ribazole (R05223, EC 2.7.8.26). Catalysed by adenosylcobinamide-GDP ribazoletransferase: cobS (C4N17_08340).

[Reaction sequence 3 (genes listed for only part of it)]
1) L-Glutamyl-tRNA(Glu) => (S)-4-Amino-5-oxopentanoate. L-Glutamyl-tRNA(Glu) + NADPH + H+ <=> (S)-4-Amino-5-oxopentanoate + tRNA(Glu) + NADP+ (R04109, EC 1.2.1.70). Catalysed by glutamyl-tRNA reductase: hemA (C4N17_03900).
2) (S)-4-Amino-5-oxopentanoate => 5-Aminolevulinate. 5-Aminolevulinate <=> (S)-4-Amino-5-oxopentanoate (R02272, EC 5.4.3.8). Catalysed by glutamate-1-semialdehyde 2,1-aminomutase: hemL (C4N17_05635).
3) 5-Aminolevulinate => Porphobilinogen. 2 5-Aminolevulinate <=> Porphobilinogen + 2 H2O (R00036, EC 4.2.1.24). Catalysed by porphobilinogen synthase: C4N17_00825.
4) Porphobilinogen => Hydroxymethylbilane. 4 Porphobilinogen + H2O <=> Hydroxymethylbilane + 4 Ammonia (R00084, EC 2.5.1.61). Catalysed by hydroxymethylbilane synthase: hemC (C4N17_03895).
5) Hydroxymethylbilane => Uroporphyrinogen III. Hydroxymethylbilane <=> Uroporphyrinogen III + H2O (R03165, EC 4.2.1.75). Catalysed by uroporphyrinogen III methyltransferase / synthase: cobA.
6) Uroporphyrinogen III => Precorrin 2. Reaction R03194 (cobA), as in step 1 of reaction sequence 1.
7) Precorrin 2 => Sirohydrochlorin. Reaction R03947 (C4N17_05630), as in step 2 of reaction sequence 1.
8) Sirohydrochlorin => Siroheme. Reaction R02864. No gene is listed for this step.

[Reaction sequence 4 (genes listed for only part of it)]
1) Uroporphyrinogen III => Precorrin 2. Reaction R03194 (cobA), as in step 1 of reaction sequence 1.
2) Precorrin 2 => Precorrin 3A. S-Adenosyl-L-methionine + Precorrin 2 <=> S-Adenosyl-L-homocysteine + Precorrin 3A + H+ (R03948, EC 2.1.1.130). Catalysed by precorrin-2/cobalt-factor-2 C20-methyltransferase: cobI.
3) Precorrin 3A => Precorrin 3B. Reaction R05217. No gene is listed for this step.
4) Precorrin 3B => Precorrin 4. S-Adenosyl-L-methionine + Precorrin 3B <=> S-Adenosyl-L-homocysteine + Precorrin 4 (R05180, EC 2.1.1.131). Catalysed by precorrin-3B C17-methyltransferase / cobalt-factor III methyltransferase: cobJ.
5) Precorrin 4 => Precorrin 5. S-Adenosyl-L-methionine + Precorrin 4 <=> S-Adenosyl-L-homocysteine + Precorrin 5 (R05181, EC 2.1.1.133). Catalysed by precorrin-4/cobalt-precorrin-4 C11-methyltransferase: cobM.
6) Precorrin 5 => Precorrin 6X. Reaction R05219. No gene is listed for this step.
7) Precorrin 6X => Precorrin 6Y. Precorrin 6Y + NADP+ <=> Precorrin 6X + NADPH + H+ (R05150, EC 1.3.1.54). Catalysed by precorrin-6A/cobalt-precorrin-6A reductase: cobK.
8) Precorrin 6Y => Precorrin 8X. Reaction R05149. No gene is listed for this step.
9) Precorrin 8X <=> Hydrogenobyrinate (R05177, EC 5.4.99.61). Catalysed by precorrin-8X/cobalt-precorrin-8 methylmutase: cbiC.
10) Hydrogenobyrinate => Hydrogenobyrinate a,c diamide. Hydrogenobyrinate + 2 L-Glutamine + 2 ATP + 2 H2O <=> Hydrogenobyrinate a,c diamide + 2 Orthophosphate + 2 L-Glutamate + 2 ADP (R05224, EC 6.3.5.9). Catalysed by cobyrinic acid a,c-diamide synthase: C4N17_05845.
11) Hydrogenobyrinate a,c diamide => Cob(II)yrinate a,c diamide. Reaction R05227. No gene is listed for this step.

[Further reactions]
- L-Glutamate => L-Glutamyl-tRNA(Glu). tRNA(Glu) + L-Glutamate + ATP <=> L-Glutamyl-tRNA(Glu) + Diphosphate + AMP (R05578, EC 6.1.1.17). Catalysed by glutamyl-tRNA synthetase: C4N17_05505.
- Cob(I)yrinate a,c diamide => Adenosyl cobyrinate a,c diamide. Cob(I)yrinate a,c diamide + ATP <=> Adenosyl cobyrinate a,c diamide + Triphosphate (R05220, EC 2.5.1.17). Catalysed by cob(I)alamin adenosyltransferase: C4N17_04080; cob(I)alamin adenosyltransferase: C4N17_10165.
- Cob(I)alamin => Cobamide coenzyme. ATP + Cob(I)alamin <=> Triphosphate + Cobamide coenzyme (R01492, EC 2.5.1.154, 2.5.1.17). Catalysed by cob(I)alamin adenosyltransferase: C4N17_04080; ethanolamine utilization cobalamin adenosyltransferase: C4N17_07415; cob(I)alamin adenosyltransferase: C4N17_10165.
- L-Threonine O-3-phosphate => D-1-Aminopropan-2-ol O-phosphate. L-Threonine O-3-phosphate <=> D-1-Aminopropan-2-ol O-phosphate + CO2 (R06530, EC 4.1.1.81). Catalysed by threonine-phosphate decarboxylase: C4N17_05840.
- Cobinamide => Adenosyl cobinamide. ATP + Cobinamide <=> Triphosphate + Adenosyl cobinamide (R07268, EC 2.5.1.17). Catalysed by cob(I)alamin adenosyltransferase: C4N17_04080; cob(I)alamin adenosyltransferase: C4N17_10165.

This pathway is Porphyrin metabolism - Fusobacterium periodonticum.
KEGG pathway fpei00860
Class: Metabolism > Metabolism of cofactors and vitamins

[Modules complete in this genome]
- Cobalamin biosynthesis, anaerobic, uroporphyrinogen III => sirohydrochlorin => cobyrinate a,c-diamide (M00924)
